Gut microbiome atlas model msp_0300: Terpenoid backbone biosynthesis
Organism: unclassified Prevotellaceae (metagenomic species pangenome msp_0300)
16 reactions.
The model file names no subsystems; reactions are grouped by the subsystem or pathway that their identifiers have in BiGG, VMH, KEGG or MetaCyc, so a group may be only a fragment of its pathway.

- 2 NAD + CoA + Mevalonic acid <=> 2 NADH + 2 H+ + HMG-CoA in the cytosol. (R)-Mevalonate:NAD+ oxidoreductase (CoA-acetylating) (EC 1.1.1.88), no gene assigned.
- ATP + 5-phosphomevalonate <=> ADP + 5-diphosphomevalonate in the cytosol. ATP:(R)-5-phosphomevalonate phosphotransferase (EC 2.7.4.2), no gene assigned.
- ATP + 5-diphosphomevalonate => ADP + Phosphate + CO2 + Isopentenyldiphosphate in the cytosol. ATP:(R)-5-diphosphomevalonate carboxy-lyase (dehydrating) (EC 4.1.1.33), no gene assigned.
- Isopentenyldiphosphate <=> DMAPP in the cytosol. Isopentenyl-diphosphate delta3-delta2-isomerase (EC 5.3.3.2), no gene assigned.
- Isopentenyldiphosphate + DMAPP => PPi + Geranyldiphosphate in the cytosol. Dimethylallyl-diphosphate:isopentenyl-diphosphate (EC 2.5.1.1, 2.5.1.10, 2.5.1.29), no gene assigned.
- Isopentenyldiphosphate + Geranyldiphosphate => PPi + Farnesyldiphosphate in the cytosol. Geranyl-diphosphate:isopentenyl-diphosphate geranyltrans-transferase (EC 2.5.1.1, 2.5.1.10, 2.5.1.29), no gene assigned.
- Isopentenyldiphosphate + Farnesyldiphosphate => PPi + Geranylgeranyl diphosphate in the cytosol. trans,trans-Farnesyl-diphosphate:isopentenyl-diphosphate (EC 2.5.1.29), no gene assigned.
- 3 Isopentenyldiphosphate + Farnesyldiphosphate => 3 PPi + all-trans-Hexaprenyl diphosphate in the cytosol. Hexaprenyl-pyrophosphate-synthase (EC 2.5.1.83), no gene assigned.
- 7 Isopentenyldiphosphate + trans,trans,cis-Geranylgeranyl diphosphate => 7 PPi + Bactoprenyl diphosphate in the cytosol. di-trans,poly-cis-Decaprenyl-diphosphate:isopentenyl-diphosphate (EC 2.5.1.31), no gene assigned.
- CTP + 2-C-methyl-D-erythritol4-phosphate <=> PPi + 4--cytidine5-diphospho-2-C-methyl-D-erythritol in the cytosol. CTP: 2-C-Methyl-D-erythritol 4-phosphate cytidylyltransferase (EC 2.7.7.60), no gene assigned.
- ATP + 4--cytidine5-diphospho-2-C-methyl-D-erythritol <=> ADP + 2-phospho-4--cytidine5-diphospho-2-C-methyl-D-erythritol in the cytosol. ATP: 4-(Cytidine 5'-diphospho)-2-C-methyl-D-erythritol (EC 2.7.1.148), no gene assigned.
- CMP + 2-C-methyl-D-erythritol2-4-cyclodiphosphate => 2-phospho-4--cytidine5-diphospho-2-C-methyl-D-erythritol in the cytosol. 2-Phospho-4-(cytidine 5'-diphospho)-2-C-methyl-D-erythritol (EC 4.6.1.12), no gene assigned.
- NADP + 2-C-methyl-D-erythritol4-phosphate <=> NADPH + H+ + 1-deoxy-D-xylulose5-phosphate in the cytosol. 1-Deoxy-D-xylulose-5-phosphate isomeroreductase (EC 1.1.1.267), no gene assigned.
- 2-C-methyl-D-erythritol2-4-cyclodiphosphate + 2 Reducedferredoxin <=> H2O + 1-Hydroxy-2-methyl-2-butenyl 4-diphosphate + 2 Oxidizedferredoxin in the cytosol. (E)-4-hydroxy-3-methylbut-2-en-1-yl-diphosphate:oxidized ferredoxinoxidoreductase (hydrating) (EC 1.17.7.1), no gene assigned.
- NADPH + H+ + 1-Hydroxy-2-methyl-2-butenyl 4-diphosphate => H2O + NADP + Isopentenyldiphosphate in the cytosol. isopentenyl-diphosphate:NAD(P)+ oxidoreductase (EC 1.17.1.2), no gene assigned.
- NADH + H+ + 1-Hydroxy-2-methyl-2-butenyl 4-diphosphate => H2O + NAD + DMAPP in the cytosol. 1-hydroxy-2-methyl-2-(E)-butenyl 4-diphosphate reductase (dmpp) (EC 1.17.1.2), no gene assigned.